# Biosynthesis of unsaturated fatty acids - Georgenia wutianyii
KEGG pathway gez01040
Organism: Georgenia wutianyii (Prokaryotes > Bacteria > Actinomycetota > Georgenia)
Projected from a reference pathway through KEGG orthologs, so not all of it need apply to this organism.
Only part of this genome's gene assignments is listed here.
Class: Metabolism > Lipid metabolism

Reactions
(6Z,9Z,12Z,15Z,18Z,21Z)-Tetracosahexaenoyl-CoA => (2E,6Z,9Z,12Z,15Z,18Z,21Z)-Tetracosaheptaenoyl-CoA. (6Z,9Z,12Z,15Z,18Z,21Z)-Tetracosahexaenoyl-CoA + Oxygen <=> (2E,6Z,9Z,12Z,15Z,18Z,21Z)-Tetracosaheptaenoyl-CoA + Hydrogen peroxide (R07934, EC 1.3.3.6). Catalysed by acyl-CoA oxidase: FE251_14310.
(6Z,9Z,12Z,15Z,18Z)-Tetracosapentaenoyl-CoA => (2E,6Z,9Z,12Z,15Z,18Z)-Tetracosahexaenoyl-CoA. (6Z,9Z,12Z,15Z,18Z)-Tetracosapentaenoyl-CoA + Oxygen <=> (2E,6Z,9Z,12Z,15Z,18Z)-Tetracosahexaenoyl-CoA + Hydrogen peroxide (R07950, EC 1.3.3.6). Catalysed by acyl-CoA oxidase: FE251_14310.
Palmitoyl-CoA => Hexadecanoic acid. Palmitoyl-CoA + H2O <=> CoA + Hexadecanoic acid (R01274, EC 3.1.2.2, 3.1.2.20, 3.1.2.-). Catalysed by acyl-CoA thioesterase I: FE251_12335; acyl-CoA thioesterase II: FE251_03880.
